Organism: Altericroceibacterium spongiae. Proteins placed by automatic annotation (unreviewed entries).

Other members. Genes: D6851_16065 (A0A420EAC8)

Pathway: L-arabinan degradation (glycan metabolism) in Altericroceibacterium spongiae.
